Acetyl-CoA biosynthesis in Acetivibrio ethanolgignens

Class: Metabolic intermediate biosynthesis. Proteins placed by automatic annotation (unreviewed entries).

Sub-pathway: acetyl-CoA from acetate
Step 1 of 2: acetate kinase (EC 2.7.2.1). Genes: ackA (ASU35_08445, A0A0V8QFZ9)
  acetate + ATP = acetyl phosphate + ADP [RHEA:11352]
